protein > synthesis > initiation;DNA > synthesis/chromatin structure;RNA > processing > RNA helicase
Chlamydomonas reinhardtii, MapMan bin assignment (MapMan 3, JGI v5.5)

Parent bin: protein > synthesis > initiation;DNA > synthesis/chromatin structure;RNA > processing

Genes assigned to this bin (3):
- CHLRE_05g238935v5 (uncharacterized protein)
- CHLRE_12g522850v5 (uncharacterized protein)
- CHLRE_17g719000v5 (uncharacterized protein)
